Glutathione metabolism in Haemophilus parahaemolyticus HK385
Subsystem of AGORA2 Haemophilus parahaemolyticus HK385, a genome-scale metabolic model of Haemophilus parahaemolyticus HK385, version 2.01. It holds 3 reactions and 6 genes.
Reactions are grouped by the subsystem they have in other AGORA2 strains.

- L-cysteinylglycine + H2O → L-cysteine + Glycine in the cytoplasm. Alanyl Aminopeptidase (Cys-Gly) (EC 3.4.11.1, 3.4.11.2, 3.4.11.23, 3.4.13.-, 3.4.13.18), encoded by HMPREF1050_RS07075 or HMPREF1050_RS00825 or HMPREF1050_RS01575 or HMPREF1050_RS02680 or HMPREF1050_RS02925.
- L-cysteinylglycine + L-glutamate → Reduced glutathione + H2O in the cytoplasm. Gamma-glutamyltransferase (EC 2.3.2.2), no gene assigned.
- 2 Reduced glutathione + NADP+ ⇌ Oxidized glutathione + H+ + NADPH in the cytoplasm. glutathione disulfide reductase (EC 1.8.1.7), encoded by HMPREF1050_RS06440.